One subsystem of EMBL GEMs Yuhushiella deserti CGMCC 4 5579, a genome-scale metabolic model of Yuhushiella deserti CGMCC 4 5579: 7 reactions and 3 genes.
The model file names no subsystems; reactions are grouped by the subsystem or pathway that their identifiers have in BiGG, VMH, KEGG or MetaCyc, so a group may be only a fragment of its pathway.

reaction | equation | compartment | EC | gene rule | PMID
Benzoylsuccinyl-CoA thiolase | Coenzyme A + 4 H+ + O-Succinylbenzoyl-CoA ⇌ Succinyl-CoA + Benzoyl-CoA | cytosol | - | - | -
Succinyl:4-hydroxybenzoate CoA transferase | 4-Hydroxybenzoate + Succinyl-CoA ⇌ Succinate + 4 hydroxybenoyl CoA | cytosol | - | - | -
Benzyl alcohol dehydrogenase | Nicotinamide adenine dinucleotide + Benzyl alcohol ⇌ H+ + Nicotinamide adenine dinucleotide - reduced + Benzaldehyde | cytosol | 1.1.1.90 | WP_092533162.1 | -
Benzaldehyde dehydrogenase | H2O + Nicotinamide adenine dinucleotide + Benzaldehyde → 2 H+ + Nicotinamide adenine dinucleotide - reduced + Benzoate | cytosol | 1.2.1.29 | WP_092531178.1 | -
Benzoate CoA ligase | ATP + Coenzyme A + 4 H+ + Benzoate → AMP + Diphosphate + Benzoyl-CoA | cytosol | 6.2.1.25 | WP_092528818.1 | -
VNDH 2 | H2O + Nicotinamide adenine dinucleotide + 4-Hydroxybenzaldehyde → 4-Hydroxybenzoate + 2 H+ + Nicotinamide adenine dinucleotide - reduced | cytosol | 1.2.1.64 | WP_092531178.1 | -
4-hydroxybenzoate--coenzyme A ligase | 4-Hydroxybenzoate + ATP + Coenzyme A → AMP + Diphosphate + 4 hydroxybenoyl CoA | cytosol | 6.2.1.27 | WP_092528818.1 | -

Genes: WP_092528818.1, WP_092533162.1, WP_092531178.1

Subsystem: Aromatic Compound degradation